L-phenylalanine biosynthesis in Dendrosporobacter quercicolus

Class: Amino-acid biosynthesis. Proteins placed by automatic annotation (unreviewed entries).

Sub-pathway: phenylpyruvate from prephenate
Step 1 of 1: prephenate dehydratase (EC 4.2.1.51). Genes: pheA (SAMN04488502_1103, A0A1G9XPA9)
  prephenate + H(+) = 3-phenylpyruvate + CO2 + H2O [RHEA:21648]
